Spermidine biosynthesis in Leptospira alstonii serovar Pingchang str. 80-412

Class: Amine and polyamine biosynthesis. Proteins placed by automatic annotation (unreviewed entries).

Sub-pathway: spermidine from putrescine
Step 1 of 1: spermidine synthase (EC 2.5.1.16). Genes: speE (LEP1GSC193_1347, T0FW13), speE (LEP1GSC193_1627, T0FXW4)
  S-adenosyl 3-(methylsulfanyl)propylamine + putrescine = S-methyl-5'-thioadenosine + spermidine + H(+) [RHEA:12721]
